One subsystem of EMBL GEMs Thermomonospora chromogena DSM 43794, a genome-scale metabolic model of Thermomonospora chromogena DSM 43794: 8 reactions and 16 genes.
The model file names no subsystems; reactions are grouped by the subsystem or pathway that their identifiers have in BiGG, VMH, KEGG or MetaCyc, so a group may be only a fragment of its pathway.

- Cys-Gly + H2O → L-Cysteine + Glycine in the cytosol. Alanyl aminopeptidase (cys-gly) (EC 3.4.13.18), encoded by WP_093257724.1 or WP_093259900.1 or WP_093264802.1.
- L-Cysteine + H2O → Hydrogen sulfide + Ammonium + Pyruvate in the cytosol. Cysteine Desulfhydrase (EC 4.4.1.8), encoded by WP_093261529.1.
- O-Acetyl-L-serine + Hydrogen sulfide → Acetate + L-Cysteine + H+ in the cytosol. Cysteine synthase (EC 2.5.1.65), encoded by WP_093258253.1 or WP_093259423.1 or WP_093261529.1.
- ATP + GTP + H2O + Sulfate → Adenosine 5'-phosphosulfate + GDP + Phosphate + Diphosphate in the cytosol. Sulfate adenyltransferase (EC 2.7.7.4), encoded by WP_093259015.1 or (WP_093257884.1 and WP_093257885.1).
- Adenosine 5'-phosphosulfate + ATP → ADP + H+ + 3'-Phosphoadenylyl sulfate in the cytosol. Adenylyl-sulfate kinase (EC 2.7.1.25), encoded by WP_093257713.1 or WP_093257876.1 or (WP_093257884.1 and WP_093257885.1).
- 3'-Phosphoadenylyl sulfate + Reduced thioredoxin → 2 H+ + Adenosine 3',5'-bisphosphate + Sulfite + Oxidized thioredoxin in the cytosol. Phosphoadenylyl-sulfate reductase (thioredoxin) (EC 1.8.4.8), encoded by WP_093259388.1 or WP_093260437.1 or WP_093262316.1.
- H2O + Adenosine 3',5'-bisphosphate → AMP + Phosphate in the cytosol. 3',5'-bisphosphate nucleotidase (EC 3.1.3.7), encoded by WP_093257886.1.
- Acetyl-CoA + L-Serine ⇌ O-Acetyl-L-serine + CoA in the cytosol. Serine O-acetyltransferase (EC 2.3.1.30), encoded by WP_093261779.1.

Genes: WP_093257713.1, WP_093257876.1, WP_093257884.1, WP_093257885.1, WP_093257724.1, WP_093259900.1, WP_093264802.1, WP_093257886.1, WP_093261529.1, WP_093258253.1, WP_093259423.1, WP_093259388.1, WP_093260437.1, WP_093262316.1, WP_093259015.1, WP_093261779.1

Subsystem: Cysteine Metabolism